A KEGG organism pathway
Organism: Halothece sp. PCC 7418 (Prokaryotes > Bacteria > Cyanobacteriota > Halothece)
Projected from a reference pathway through KEGG orthologs, so not all of it need apply to this organism.

## Reaction sequence 1
(1) L-Arginine => Agmatine. L-Arginine <=> Agmatine + CO2 (R00566, EC 4.1.1.19). Catalysed by arginine decarboxylase: PCC7418_3090.
(2) Agmatine => Putrescine. Agmatine + H2O <=> Putrescine + Urea (R01157, EC 3.5.3.11). Catalysed by agmatinase: PCC7418_1936, PCC7418_0739.
(3) New starting compound: S-Adenosyl-L-methionine => S-Adenosylmethioninamine. S-Adenosyl-L-methionine + H+ <=> S-Adenosylmethioninamine + CO2 (R00178, EC 4.1.1.50). Catalysed by S-adenosylmethionine decarboxylase: PCC7418_3707.
(4) S-Adenosylmethioninamine + Putrescine => Spermidine. S-Adenosylmethioninamine + Putrescine <=> 5'-Methylthioadenosine + Spermidine (R01920, EC 2.5.1.16). Catalysed by spermidine synthase: PCC7418_1022, PCC7418_0875.

## Reaction sequence 2
(1) L-Glutamate => L-Glutamyl 5-phosphate. ATP + L-Glutamate <=> ADP + L-Glutamyl 5-phosphate (R00239, EC 2.7.2.11). Catalysed by glutamate 5-kinase: PCC7418_3115.
(2) L-Glutamyl 5-phosphate => L-Glutamate 5-semialdehyde. L-Glutamate 5-semialdehyde + Orthophosphate + NADP+ <=> L-Glutamyl 5-phosphate + NADPH + H+ (R03313, EC 1.2.1.41). Catalysed by glutamate-5-semialdehyde dehydrogenase: PCC7418_3198, PCC7418_0732.
(3) L-Glutamate 5-semialdehyde <=> (S)-1-Pyrroline-5-carboxylate. L-Glutamate 5-semialdehyde <=> (S)-1-Pyrroline-5-carboxylate + H2O (R03314). Non-enzymatic.
(4) (S)-1-Pyrroline-5-carboxylate <=> L-Proline. L-Proline + NADP+ <=> (S)-1-Pyrroline-5-carboxylate + NADPH + H+ (R01251, EC 1.5.1.2). Catalysed by pyrroline-5-carboxylate reductase: PCC7418_1551.

## Further reactions
N4-Acetylaminobutanal => 4-Acetamidobutanoate. N4-Acetylaminobutanal + NAD+ + H2O <=> 4-Acetamidobutanoate + NADH + H+ (R05050, EC 1.2.1.3). Catalysed by aldehyde dehydrogenase (NAD+): PCC7418_2179.
(S)-1-Pyrroline-5-carboxylate <=> L-Proline. L-Proline + NAD+ <=> (S)-1-Pyrroline-5-carboxylate + NADH + H+ (R01248, EC 1.5.1.2). Catalysed by pyrroline-5-carboxylate reductase: PCC7418_1551.
4-Aminobutyraldehyde => 4-Aminobutanoate. 4-Aminobutyraldehyde + NADP+ + H2O <=> 4-Aminobutanoate + NADPH + H+ (R01986, EC 1.2.1.3). Catalysed by aldehyde dehydrogenase (NAD+): PCC7418_2179.
4-Aminobutyraldehyde => 4-Aminobutanoate. 4-Aminobutyraldehyde + NAD+ + H2O <=> 4-Aminobutanoate + NADH + H+ (R02549, EC 1.2.1.3). Catalysed by aldehyde dehydrogenase (NAD+): PCC7418_2179.
Creatinine <=> Creatine. Creatinine + H2O <=> Creatine (R01884, EC 3.5.2.10). Catalysed by creatinine amidohydrolase: PCC7418_3126.
L-Proline => Hydroxyproline. L-Proline + 2-Oxoglutarate + Oxygen <=> Hydroxyproline + Succinate + CO2 (R01252, EC 1.14.11.2). Catalysed by prolyl 4-hydroxylase: PCC7418_0240.
L-1-Pyrroline-3-hydroxy-5-carboxylate => Hydroxyproline. Hydroxyproline + NAD+ <=> L-1-Pyrroline-3-hydroxy-5-carboxylate + NADH + H+ (R03291, EC 1.5.1.2). Catalysed by pyrroline-5-carboxylate reductase: PCC7418_1551.
L-1-Pyrroline-3-hydroxy-5-carboxylate => Hydroxyproline. Hydroxyproline + NADP+ <=> L-1-Pyrroline-3-hydroxy-5-carboxylate + NADPH + H+ (R03293, EC 1.5.1.2). Catalysed by pyrroline-5-carboxylate reductase: PCC7418_1551.
L-erythro-4-Hydroxyglutamate => (4R)-4-Hydroxy-2-oxoglutarate. L-erythro-4-Hydroxyglutamate + 2-Oxoglutarate <=> (4R)-4-Hydroxy-2-oxoglutarate + L-Glutamate (R05052, EC 2.6.1.1). Catalysed by aspartate aminotransferase: PCC7418_1739.

This pathway is Arginine and proline metabolism - Halothece sp. PCC 7418.
KEGG pathway hao00330
Class: Metabolism > Amino acid metabolism

## Modules complete in this genome
Polyamine biosynthesis, arginine => agmatine => putrescine => spermidine (M00133)
Proline biosynthesis, glutamate => proline (M00015)
